UMP biosynthesis via de novo pathway in Litchfieldella anticariensis FP35 = DSM 16096

Class: Pyrimidine metabolism. Proteins placed by automatic annotation (unreviewed entries).

Sub-pathway: (S)-dihydroorotate from bicarbonate
Step 1 of 3: carbamoyl-phosphate synthase (glutamine-hydrolyzing) (EC 6.3.5.5); glutaminase (EC 3.5.1.2). Genes: carA (L861_07940, S2KIB6)
  hydrogencarbonate + L-glutamine + 2 ATP + H2O = carbamoyl phosphate + L-glutamate + 2 ADP + phosphate + 2 H(+) [RHEA:18633]
  L-glutamine + H2O = L-glutamate + NH4(+) [RHEA:15889]
Step 1 of 3: carbamoyl-phosphate synthase (glutamine-hydrolyzing) (EC 6.3.5.5); carbamoyl-phosphate synthase (ammonia) (EC 6.3.4.16). Genes: carB (L861_07945, S2KXD6)
  hydrogencarbonate + L-glutamine + 2 ATP + H2O = carbamoyl phosphate + L-glutamate + 2 ADP + phosphate + 2 H(+) [RHEA:18633]
  hydrogencarbonate + NH4(+) + 2 ATP = carbamoyl phosphate + 2 ADP + phosphate + 2 H(+) [RHEA:18029]
Step 2 of 3: aspartate carbamoyltransferase (EC 2.1.3.2). Genes: L861_12785 (S2KJS0)
  carbamoyl phosphate + L-aspartate = N-carbamoyl-L-aspartate + phosphate + H(+) [RHEA:20013]
Step 3 of 3: dihydroorotase (EC 3.5.2.3). Genes: pyrC (L861_02750, S2KUJ7)
  (S)-dihydroorotate + H2O = N-carbamoyl-L-aspartate + H(+) [RHEA:24296]

Sub-pathway: orotate from (S)-dihydroorotate (quinone route)
Step 1 of 1: dihydroorotate dehydrogenase (quinone) (EC 1.3.5.2). Genes: pyrD (L861_09205, S2LCN0)
  (S)-dihydroorotate + a quinone = orotate + a quinol [RHEA:30187]

Sub-pathway: UMP from orotate
Step 1 of 2: orotate phosphoribosyltransferase (EC 2.4.2.10). Genes: pyrE (L861_13475, S2L7S5)
  orotidine 5'-phosphate + diphosphate = orotate + 5-phospho-alpha-D-ribose 1-diphosphate [RHEA:10380]
Step 2 of 2: orotidine-5'-phosphate decarboxylase (EC 4.1.1.23). Genes: pyrF (L861_17850, S2KMS4)
  orotidine 5'-phosphate + H(+) = UMP + CO2 [RHEA:11596]
